Aromatic Acid Breakdown in Treponema primitia ZAS 2
Subsystem of EMBL GEMs Treponema primitia ZAS 2, a genome-scale metabolic model of Treponema primitia ZAS 2. It holds 3 reactions and 2 genes.
The model file names no subsystems; reactions are grouped by the subsystem or pathway that their identifiers have in BiGG, VMH, KEGG or MetaCyc, so a group may be only a fragment of its pathway.

- H+ [periplasm] + 3 Hydroxyphenylacetic acid [periplasm] -> H+ [cytosol] + 3 Hydroxyphenylacetic acid [cytosol]. HPA permease, encoded by WP_015708766.1.
- H+ + NADH + O2 + 3 Hydroxyphenylacetic acid -> H2O + NAD+ + 3-4-Dihydroxyphenylacetate in the cytosol. HPA monooxygenase (EC 1.14.14.9), no gene assigned.
- Phenylacetic acid [extracellular space] <-> Phenylacetic acid [periplasm]. Phenylacetic acid transport via outer membrane porin, encoded by WP_015706905.1.